Organism: Usitatibacter palustris. Proteins placed by automatic annotation (unreviewed entries).

Member: tRNA (guanine(46)-N(7))-methyltransferase (EC 2.1.1.33). Genes: trmB (DSM104440_00084, A0A6M4H1C9)
  guanosine(46) in tRNA + S-adenosyl-L-methionine = N(7)-methylguanosine(46) in tRNA + S-adenosyl-L-homocysteine [RHEA:42708]

Pathway: N(7)-methylguanine-tRNA biosynthesis (trna modification) in Usitatibacter palustris.
